Glutathione biosynthesis in Aeromonas lusitana

Class: Sulfur metabolism. Proteins placed by automatic annotation (unreviewed entries).

Sub-pathway: glutathione from L-cysteine and L-glutamate
Step 1 of 2: glutamate--cysteine ligase (EC 6.3.2.2). Genes: gshA (CUC44_20825, A0A2M8H3Z4)
  L-cysteine + L-glutamate + ATP = gamma-L-glutamyl-L-cysteine + ADP + phosphate + H(+) [RHEA:13285]
Step 2 of 2: glutathione synthase (EC 6.3.2.3). Genes: gshB (CUC44_16725, A0A2M8H646)
  gamma-L-glutamyl-L-cysteine + glycine + ATP = glutathione + ADP + phosphate + H(+) [RHEA:13557]
